One subsystem of AGORA2 Staphylococcus lentus ERR2221130, a genome-scale metabolic model of Staphylococcus lentus ERR2221130, version 2.01: 8 reactions and 12 genes.

1. arabinose-5-phosphate isomerase, EC 5.3.1.13
   D-ribulose 5-phosphate(2-) <=> D-Arabinose 5-phosphate  (cytosol)
   Genes: ERR2221130.contigs.RAST.CDS.667

2. L-arabinitol:NADP oxidoreductase, EC 1.1.1.21
   L-arabinitol + NADP+ <=> L-arabinose + H+ + NADPH  (cytosol)
   Genes: ERR2221130.contigs.RAST.CDS.995 or ERR2221130.contigs.RAST.CDS.484 or ERR2221130.contigs.RAST.CDS.573

3. L-arabinose isomerase, EC 5.3.1.4
   L-arabinose <=> L-Ribulose  (cytosol)
   Genes: ERR2221130.contigs.RAST.CDS.936

4. Mannonate oxidoreductase, EC 1.1.1.57
   D-Mannonate + NAD+ <=> D-Fructuronate + H+ + NADH  (cytosol)
   Genes: ERR2221130.contigs.RAST.CDS.945

5. D-mannonate hydrolyase, EC 4.2.1.8
   D-Mannonate => 2-Dehydro-3-deoxy-D-gluconate + H2O  (cytosol)
   Genes: ERR2221130.contigs.RAST.CDS.946

6. 2-dehydro-3-deoxygluconokinase, EC 2.7.1.178, 2.7.1.45
   2-Dehydro-3-deoxy-D-gluconate + ATP => 2-Dehydro-3-deoxy-D-gluconate 6-phosphate + ADP + H+  (cytosol)
   Genes: ERR2221130.contigs.RAST.CDS.948 or ERR2221130.contigs.RAST.CDS.1194

7. L-ribulose-phosphate 4-epimerase, EC 5.1.3.4
   L-Ribulose 5-phosphate <=> D-xylulose 5-phosphate(2-)  (cytosol)
   Genes: ERR2221130.contigs.RAST.CDS.937

8. xylose isomerase, EC 5.3.1.5
   aldehydo-D-xylose <=> D-xylulose  (cytosol)
   Genes: ERR2221130.contigs.RAST.CDS.1470 or ERR2221130.contigs.RAST.CDS.223

Genes: ERR2221130.contigs.RAST.CDS.667, ERR2221130.contigs.RAST.CDS.995, ERR2221130.contigs.RAST.CDS.484, ERR2221130.contigs.RAST.CDS.573, ERR2221130.contigs.RAST.CDS.936, ERR2221130.contigs.RAST.CDS.948, ERR2221130.contigs.RAST.CDS.1194, ERR2221130.contigs.RAST.CDS.945, ERR2221130.contigs.RAST.CDS.946, ERR2221130.contigs.RAST.CDS.937, ERR2221130.contigs.RAST.CDS.1470, ERR2221130.contigs.RAST.CDS.223

Subsystem: Pentose and glucuronate interconversions